A KEGG organism pathway
Organism: Azospirillum argentinense (Prokaryotes > Bacteria > Alphaproteobacteria > Azospirillum)
Projected from a reference pathway through KEGG orthologs, so not all of it need apply to this organism.

[Reaction sequence 1 (genes listed for only part of it)]
1) L-Glutamate => 4-Aminobutanoate. Reaction R00261. No gene is listed for this step.
2) 4-Aminobutanoate <=> Succinate semialdehyde. 4-Aminobutanoate + 2-Oxoglutarate <=> Succinate semialdehyde + L-Glutamate (R01648, EC 2.6.1.19). Catalysed by 4-aminobutyrate aminotransferase / (S)-3-amino-2-methylpropionate transaminase / 5-aminovalerate transaminase: gabT (D3093_22025). Alternatively: 4-Aminobutanoate + Pyruvate <=> Succinate semialdehyde + L-Alanine (R10178, EC 2.6.1.96). Catalysed by 4-aminobutyrate---pyruvate transaminase: D3093_07465.
3) Succinate semialdehyde => Succinate. Succinate semialdehyde + NAD+ + H2O <=> Succinate + NADH + H+ (R00713, EC 1.2.1.16). Catalysed by succinate-semialdehyde dehydrogenase / glutarate-semialdehyde dehydrogenase: D3093_03575, D3093_22030. Alternatively: Succinate semialdehyde + NADP+ + H2O <=> Succinate + NADPH + H+ (R00714, EC 1.2.1.16, 1.2.1.79). Catalysed by succinate-semialdehyde dehydrogenase / glutarate-semialdehyde dehydrogenase: D3093_03575, D3093_22030.

[Reaction sequence 2 (genes listed for only part of it)]
1) Acetyl-CoA <=> Acetoacetyl-CoA. 2 Acetyl-CoA <=> CoA + Acetoacetyl-CoA (R00238, EC 2.3.1.9). Catalysed by acetyl-CoA C-acetyltransferase: D3093_32030, D3093_25825, D3093_27070.
2) Acetoacetyl-CoA + Acetyl-CoA => (S)-3-Hydroxy-3-methylglutaryl-CoA. Reaction R01978. No gene is listed for this step.
3) (S)-3-Hydroxy-3-methylglutaryl-CoA => Acetoacetate + Acetyl-CoA. (S)-3-Hydroxy-3-methylglutaryl-CoA <=> Acetyl-CoA + Acetoacetate (R01360, EC 4.1.3.4). Catalysed by hydroxymethylglutaryl-CoA lyase: D3093_25850.
4) Acetoacetate <=> (R)-3-Hydroxybutanoate. (R)-3-Hydroxybutanoate + NAD+ <=> Acetoacetate + NADH + H+ (R01361, EC 1.1.1.30). Catalysed by 3-hydroxybutyrate dehydrogenase: D3093_31815, D3093_22635.
5) From the product of step 3: Acetoacetate => Acetone. Reaction R01366. No gene is listed for this step.

[Further reactions]
  Acetoacetate => Acetoacetyl-CoA. ATP + Acetoacetate + CoA <=> AMP + Diphosphate + Acetoacetyl-CoA (R01357, EC 6.2.1.16). Catalysed by acetoacetyl-CoA synthetase: D3093_22630.
  Succinate <=> Fumarate. Quinone + Succinate <=> Hydroquinone + Fumarate (R02164, EC 1.3.5.1). Catalysed by succinate dehydrogenase flavoprotein subunit: D3093_11590; succinate dehydrogenase iron-sulfur subunit: D3093_11595; succinate dehydrogenase cytochrome b subunit: sdhC (D3093_11580); succinate dehydrogenase membrane anchor subunit: sdhD (D3093_11585).
  Pyruvate => Acetyl-CoA. Acetyl-CoA + Formate <=> CoA + Pyruvate (R00212, EC 2.3.1.54). Catalysed by formate C-acetyltransferase: pflB (D3093_17805), pflB (D3093_29955).
  Pyruvate => (S)-2-Acetolactate. (S)-2-Acetolactate + CO2 <=> 2 Pyruvate (R00226, EC 2.2.1.6). Catalysed by acetolactate synthase I/II/III large subunit: D3093_33020, D3093_00480, D3093_22875, D3093_29000; acetolactate synthase I/III small subunit: D3093_00485.
  (R)-Acetoin <=> (R,R)-Butane-2,3-diol. (R,R)-Butane-2,3-diol + NAD+ <=> (R)-Acetoin + NADH + H+ (R02946, EC 1.1.1.4). Catalysed by meso-butanediol dehydrogenase / (S,S)-butanediol dehydrogenase / diacetyl reductase: D3093_13005.
  Diacetyl => (R)-Acetoin. (R)-Acetoin + NAD+ <=> Diacetyl + NADH + H+ (R02855, EC 1.1.1.303). Catalysed by meso-butanediol dehydrogenase / (S,S)-butanediol dehydrogenase / diacetyl reductase: D3093_13005.
  Diacetyl => (S)-Acetoin. Diacetyl + NADH + H+ <=> (S)-Acetoin + NAD+ (R09078, EC 1.1.1.304). Catalysed by meso-butanediol dehydrogenase / (S,S)-butanediol dehydrogenase / diacetyl reductase: D3093_13005.
  (S)-Acetoin <=> (S,S)-Butane-2,3-diol. (S,S)-Butane-2,3-diol + NAD+ <=> (S)-Acetoin + NADH + H+ (R03707, EC 1.1.1.76). Catalysed by meso-butanediol dehydrogenase / (S,S)-butanediol dehydrogenase / diacetyl reductase: D3093_13005.
  Pyruvate => Acetyl-CoA. 2 Reduced ferredoxin + Acetyl-CoA + CO2 + 2 H+ <=> 2 Oxidized ferredoxin + Pyruvate + CoA (R01196, EC 1.2.7.11). Catalysed by 2-oxoglutarate/2-oxoacid ferredoxin oxidoreductase subunit alpha: D3093_10500; 2-oxoglutarate/2-oxoacid ferredoxin oxidoreductase subunit beta: D3093_10495.
  Butanal => Butanoyl-CoA. Butanal + CoA + NAD+ <=> Butanoyl-CoA + NADH + H+ (R01172, EC 1.2.1.10). Catalysed by acetaldehyde dehydrogenase / alcohol dehydrogenase: D3093_28850.
  Butanoyl-CoA => Crotonoyl-CoA. Butanoyl-CoA + FAD <=> FADH2 + Crotonoyl-CoA (R01175, EC 1.3.8.1). Catalysed by butyryl-CoA dehydrogenase: D3093_25830.
  Crotonoyl-CoA <=> (S)-3-Hydroxybutanoyl-CoA. (S)-3-Hydroxybutanoyl-CoA <=> Crotonoyl-CoA + H2O (R03026, EC 4.2.1.150, 4.2.1.17). Catalysed by enoyl-CoA hydratase: D3093_09400; short-chain-enoyl-CoA hydratase: D3093_03520, D3093_31055.
  (S)-3-Hydroxybutanoyl-CoA <=> Acetoacetyl-CoA. (S)-3-Hydroxybutanoyl-CoA + NAD+ <=> Acetoacetyl-CoA + NADH + H+ (R01975, EC 1.1.1.35). Catalysed by 3-hydroxyacyl-CoA dehydrogenase: D3093_18215.
  (S)-3-Hydroxybutanoyl-CoA <=> Acetoacetyl-CoA. (S)-3-Hydroxybutanoyl-CoA + NADP+ <=> Acetoacetyl-CoA + NADPH + H+ (R01976, EC 1.1.1.157). Catalysed by 3-hydroxybutyryl-CoA dehydrogenase: D3093_31825, D3093_32815, D3093_22365.
  (R)-3-Hydroxybutanoyl-CoA <=> Acetoacetyl-CoA. (R)-3-Hydroxybutanoyl-CoA + NADP+ <=> Acetoacetyl-CoA + NADPH + H+ (R01977, EC 1.1.1.36). Catalysed by acetoacetyl-CoA reductase: D3093_26440, phbB (D3093_27075).
  (R)-3-Hydroxybutanoyl-CoA <=> Crotonoyl-CoA. (R)-3-Hydroxybutanoyl-CoA <=> Crotonoyl-CoA + H2O (R03027, EC 4.2.1.55). Catalysed by 3-hydroxybutyryl-CoA dehydratase: D3093_13175.
  (R)-3-Hydroxybutanoyl-CoA <=> Poly-beta-hydroxybutyrate. n (R)-3-Hydroxybutanoyl-CoA <=> Poly-beta-hydroxybutyrate + n CoA (R04254, EC 2.3.1.304). Catalysed by poly[(R)-3-hydroxyalkanoate] polymerase subunit PhaC: phaC (D3093_01725), phaC (D3093_19260), D3093_27065.
  Poly-beta-hydroxybutyrate <=> (R)-3-((R)-3-Hydroxybutanoyloxy)butanoate. Poly-beta-hydroxybutyrate + H2O <=> Poly[(R)-3-hydroxybutanoate]x + (R)-3-((R)-3-Hydroxybutanoyloxy)butanoate (R05118, EC 3.1.1.75). Catalysed by poly(3-hydroxybutyrate) depolymerase: phaZ (D3093_10580).
  4-Hydroxybutanoic acid <=> Succinate semialdehyde. 4-Hydroxybutanoic acid + NAD+ <=> Succinate semialdehyde + NADH + H+ (R01644, EC 1.1.1.61). Catalysed by 4-hydroxybutyrate dehydrogenase / sulfolactaldehyde 3-reductase: D3093_32875.
  Maleic acid <=> Fumarate (R01087, EC 5.2.1.1). Catalysed by maleate isomerase: D3093_26520, D3093_29350.
  Succinyl-CoA <=> Succinate. Succinyl-CoA + Acetate <=> Acetyl-CoA + Succinate (R10343, EC 2.8.3.18). Catalysed by succinyl-CoA:acetate CoA-transferase: D3093_23910.
  meso-2,3-Butanediol <=> (R)-Acetoin. meso-2,3-Butanediol + NAD+ <=> (R)-Acetoin + NADH + H+ (R10505, EC 1.1.1.-). Catalysed by meso-butanediol dehydrogenase / (S,S)-butanediol dehydrogenase / diacetyl reductase: D3093_13005.

This pathway is Butanoate metabolism - Azospirillum argentinense.
KEGG pathway aare00650
Class: Metabolism > Carbohydrate metabolism
